One subsystem of EMBL GEMs Pedobacter psychrophilus CCM 8644, a genome-scale metabolic model of Pedobacter psychrophilus CCM 8644: 18 reactions and 11 genes.
The model file names no subsystems; reactions are grouped by the subsystem or pathway that their identifiers have in BiGG, VMH, KEGG or MetaCyc, so a group may be only a fragment of its pathway.

- S-Adenosyl-L-homocysteine + H2O <-> Adenosine + L-Homocysteine in the cytosol. Adenosylhomocysteinase (EC 3.3.1.1), encoded by WP_068821147.1.
- L-Homocysteine + L-Serine -> L-Cystathionine + H2O in the cytosol. Cystathionine beta synthase (EC 4.2.1.22), encoded by WP_068821788.1.
- L-Cystathionine + H2O -> 2-Oxobutanoate + L-Cysteine + Ammonium in the cytosol. Cystathionine g lyase (EC 4.4.1.1), encoded by WP_068821244.1 or WP_068822305.1.
- L-Cysteine + O Acetyl L homoserine -> Acetate + L-Cystathionine + H+ in the cytosol. Metb1 (EC 2.5.1.48), encoded by WP_068821244.1.
- L-Cysteine + O-Succinyl-L-homoserine -> L-Cystathionine + H+ + Succinate in the cytosol. O-succinylhomoserine lyase (L-cysteine) (EC 2.5.1.48), encoded by WP_068821244.1 or WP_068822305.1 or (WP_068821244.1 and WP_068821494.1).
- 5-Methyltetrahydrofolate + L-Homocysteine -> H+ + L-Methionine + 5,6,7,8-Tetrahydrofolate in the cytosol. Methionine synthase (EC 2.1.1.13), encoded by WP_068823302.1.
- ATP + H2O + L-Methionine -> S-Adenosyl-L-methionine + Phosphate + Diphosphate in the cytosol. Methionine adenosyltransferase (EC 2.5.1.6), encoded by WP_068822801.1.
- H2O + L-Methionine -> 2-Oxobutanoate + Ammonium + Methanethiol in the cytosol. Methionine g lyase (EC 4.4.1.11), encoded by WP_068821494.1.
- Hydrogen peroxide + L-Methionine -> H2O + L-Methionine Sulfoxide in the cytosol. Methionine oxidation (spontaneous), spontaneous (no gene).
- L-Methionine Sulfoxide + Reduced thioredoxin -> H2O + L-Methionine + Oxidized thioredoxin in the cytosol. L-methionine-S-oxide reductase (EC 1.8.4.14), encoded by WP_068821621.1 or WP_082911363.1.
- Hydrogen peroxide + L-Methionine -> H2O + L-methionine-R-sulfoxide in the cytosol. Methionine oxidation 2 (spontaneous), spontaneous (no gene).
- L-methionine-R-sulfoxide + Reduced thioredoxin -> H2O + L-Methionine + Oxidized thioredoxin in the cytosol. L-methionine-R-sulfoxide reductase (EC 1.8.4.14), encoded by WP_068821901.1 or WP_082911363.1.
- 5-Methyltetrahydrofolate + L-Homocysteine -> L-Methionine + 5,6,7,8-Tetrahydrofolate in the cytosol. METS (EC 2.1.1.13), encoded by WP_068823302.1.
- Acetyl-CoA + L-Homoserine <-> CoA + O Acetyl L homoserine in the cytosol. Homoserine O trans acetylase (EC 2.3.1.31), encoded by WP_068822209.1.
- Hydrogen sulfide + O Acetyl L homoserine -> Acetate + H+ + L-Homocysteine in the cytosol. O acetylhomoserine  thiol  lyase (EC 2.5.1.49), encoded by WP_068821244.1.
- L-Homoserine + Succinyl-CoA -> CoA + O-Succinyl-L-homoserine in the cytosol. Homoserine O-succinyltransferase (EC 2.3.1.46), encoded by WP_068822209.1.
- Hydrogen sulfide + O-Succinyl-L-homoserine -> H+ + L-Homocysteine + Succinate in the cytosol. O-succinylhomoserine lyase (H2S) (EC 2.5.1.48), encoded by WP_068821244.1 or WP_068822305.1.
- H2O + O-Succinyl-L-homoserine -> 2-Oxobutanoate + H+ + Ammonium + Succinate in the cytosol. O succinylhomoserine lyase  elimination   reversible (EC 4.2.99.9), encoded by WP_068821244.1 or WP_068822305.1 or (WP_068821244.1 and WP_068821494.1).

Subsystem: Methionine Metabolism